EMBL GEMs Microbacterium oxydans: Exchange and demand reactions
Organism: Microbacterium oxydans
149 reactions.

Boundary reactions, extracellular space, both ways: D-Glucose; H2O; 2-Dehydro-D-gluconate; H+; 2-Phosphoglycolate; 4-Hydroxybenzaldehyde; 4-Hydroxybenzoate; L-Alanine; Chloride; L-Arabinose; 4-Aminobutanoate; Acetoacetate; Acetaldehyde; Choline; Phosphate; R Acetoin; Adenosine; Inosine; Ammonium; Agmatine; 2-Oxoglutarate; L-Malate; L-Asparagine; D-Alanine; L-Glutamine; Glycine; L-Serine; L-Threonine; L-Arginine; AMP; Cys-Gly; Maltose; Amylose (n=300 repeat units, alpha-1,4-glc); N-Acetyl-D-glucosamine(anhydrous)N-Acetylmuramic acid; D Arabinose; Fe3+; L-Lysine; Ornithine; L-Aspartate; Potassium; L-Proline; Beta-Alanine; R R 2 3 Butanediol; Butanesulfonate; Butyrate (n-C4:0); Benzaldehyde; Benzoate; Calcium; Catechol; Cellulose (n=6 repeating units); Choline sulfate; Magnesium; Mn2+; Co2+; Zinc; Succinate; Formate; CMP; CO2; L-Carnitine; Cytosine; Cu2+; O2; L-Glutamate; Deoxyadenosine; DAMP; Decanoate (n-C10:0); DCMP; DGMP; D-Lactate; Deoxyribose; D-Serine; DTMP; D-Galacturonate; Octadecanoate (n-C18:0); Ethanolamine; Ethanesulfonate; Fe2+; Enterochelin; Fe-enterobactin; Folate; D-Fructose; L-Fucose; Fumarate; D-Galactonate; D-Glucuronate; Beta-1,3/1,4-glucan (Barley, n=6, Glc beta1->3,4 Glc); Beta-1,3/1,4-glucan (Barley, n=4, Glc beta1->3,4 Glc); Glycerol 3-phosphate; D-Glyceraldehyde; Glycine betaine; Glycogen (n=1500 repeat units) (glc alpha 1,4/6 glc); Glycerol; GMP; Guanosine; Guanine; Hydrogen sulfide; Protoheme; Hexanesulfonate; L-Histidine; 4-Hydroxyphenylacetate; Hypoxanthine; Taurine; IMP; Isethionate; Alpha L Arabinan; Lactose; L-Lactate; Laminaribiose; Maltoheptaose; Mannotetraose; L-Methionine; S-Methyl-L-methionine; D-Mannitol; Methanesulfonate; NMN; Nitrite; UMP; Nitrate; Nitric oxide; Uridine; Undecaprenyl diphosphate galactose-rhamnose-mannose-abequose-acetyl; Octanoate (n-C8:0); (R)-Pantothenate; Propionate (n-C3:0); L-Prolinylglycine; Putrescine; Pyridoxine; Sulfate; Ribitol; Spermidine; Urea; D-Ribose; L-Rhamnose; D-Sorbitol; Shikimate; Sulfoacetate; Thiamin; Trehalose; Thiosulfate; Uracil; Vanillate; Xanthosine 5'-phosphate; Xanthosine; Xylan (4 backbone units, 1 glcur side chain); Xylotriose; D-Xylose; Xylobiose.
Boundary reactions, cytosol, leaves the system: Siroheme.